TRNA-queuosine biosynthesis in Leptotrichia trevisanii

Class: tRNA modification. Proteins placed by automatic annotation (unreviewed entries).

Member: tRNA-guanosine(34) preQ1 transglycosylase (EC 2.4.2.29). Genes: tgt (JMUB3870_0700, A0A510KM77)
  7-aminomethyl-7-carbaguanine + guanosine(34) in tRNA = 7-aminomethyl-7-carbaguanosine(34) in tRNA + guanine [RHEA:24104]
Member: S-adenosylmethionine:tRNA ribosyltransferase-isomerase (EC 2.4.99.17). Genes: queA (JMUB3870_0598, A0A510JZ48)
  7-aminomethyl-7-carbaguanosine(34) in tRNA + S-adenosyl-L-methionine = epoxyqueuosine(34) in tRNA + adenine + L-methionine + 2 H(+) [RHEA:32155]
Member: epoxyqueuosine reductase (EC 1.17.99.6). Genes: queH (JMUB3870_1284, A0A510K0Q0)
  epoxyqueuosine(34) in tRNA + AH2 = queuosine(34) in tRNA + A + H2O [RHEA:32159]
